Organism: Manihot esculenta
Source: MapMan bin assignment (MapMan store resource 540)

Genes assigned to this bin (1):
- LOC110609371 (protein ABA DEFICIENT 4, chloroplastic)

MapMan bin: Phytohormone action > abscisic acid > biosynthesis > neoxanthin synthase (ABA4)
Identifier: 11.1.1.2
Parent bin: Phytohormone action > abscisic acid > biosynthesis
